NAD(+) biosynthesis in Rhodocyclus tenuis

Class: Cofactor biosynthesis. Proteins placed by automatic annotation (unreviewed entries).

Sub-pathway: iminoaspartate from L-aspartate (oxidase route)
Step 1 of 1: L-aspartate oxidase (EC 1.4.3.16). Genes: GGD90_001533 (A0A840FYG8)
  L-aspartate + O2 = iminosuccinate + H2O2 [RHEA:25876]

Sub-pathway: quinolinate from iminoaspartate
Step 1 of 1: quinolinate synthase (EC 2.5.1.72). Genes: nadA (GGD90_000612, A0A840G2U3)
  iminosuccinate + dihydroxyacetone phosphate = quinolinate + phosphate + 2 H2O + H(+) [RHEA:25888]

Sub-pathway: nicotinate D-ribonucleotide from quinolinate
Step 1 of 1: nicotinate-nucleotide diphosphorylase (carboxylating) (EC 2.4.2.19). Genes: GGD90_002869 (A0A840G248)
  nicotinate beta-D-ribonucleotide + CO2 + diphosphate = quinolinate + 5-phospho-alpha-D-ribose 1-diphosphate + 2 H(+) [RHEA:12733]

Sub-pathway: deamido-NAD(+) from nicotinate D-ribonucleotide
Step 1 of 1: nicotinate-nucleotide adenylyltransferase (EC 2.7.7.18). Genes: nadD (GGD90_000998, A0A840G5L0)
  nicotinate beta-D-ribonucleotide + ATP + H(+) = deamido-NAD(+) + diphosphate [RHEA:22860]

Sub-pathway: NAD(+) from deamido-NAD(+) (L-Gln route)
Step 1 of 1: NAD(+) synthase (glutamine-hydrolyzing) (EC 6.3.5.1). Genes: nadE (GGD90_003466, A0A840G9Q5)
  deamido-NAD(+) + L-glutamine + ATP + H2O = L-glutamate + AMP + diphosphate + NAD(+) + H(+) [RHEA:24384]
